# Protein homeostasis > autophagy > phagophore expansion

Organism: Solanum tuberosum
Source: MapMan bin assignment (PLAZA 5.0)

Protein homeostasis > autophagy > phagophore expansion > ATG8-binding cargo receptor activities (12):
LOC102579677, LOC102582603, LOC102585254, LOC102591255, LOC102594335, LOC102594840, LOC102595409, LOC102600197, LOC102601397, LOC102602157, LOC102605159, PGSC0003DMG400007563

Protein homeostasis > autophagy > phagophore expansion > ATG8/12-activating E1 protein (ATG7) (1):
- LOC102590967 (ubiquitin-like modifier-activating enzyme atg7)

Protein homeostasis > autophagy > phagophore expansion > ATG12-ATG5-ATG16 conjugation system (3):
LOC102600593, LOC102588251, PGSC0003DMG400011604

Protein homeostasis > autophagy > phagophore expansion > ATG8-phosphatidylethanolamine conjugation system (8):
ATG8CL LOC102597736 LOC102603200 LOC102587786 PGSC0003DMG400005198 LOC102602207 LOC102587849 LOC102586842

Protein homeostasis > autophagy > phagophore expansion > membrane shuttling (9):
- PGSC0003DMG400027171
- LOC102599304 (autophagy-related protein 18a-like)
- LOC102587882 (autophagy-related protein 18f-like)
- LOC102595961 (autophagy-related protein 18b)
- LOC102603228 (autophagy-related protein 18f)
- PGSC0003DMG400028594
- PGSC0003DMG402029595
- LOC102586846 (autophagy-related protein 9)
- LOC102597713 (autophagy-related protein 18a)

Identifier: 19.3.3
Parent bin: Protein homeostasis > autophagy
Child terms with annotated genes: Protein homeostasis > autophagy > phagophore expansion > ATG8-binding cargo receptor activities (12); Protein homeostasis > autophagy > phagophore expansion > ATG8/12-activating E1 protein (ATG7) (1); Protein homeostasis > autophagy > phagophore expansion > ATG12-ATG5-ATG16 conjugation system (3); Protein homeostasis > autophagy > phagophore expansion > ATG8-phosphatidylethanolamine conjugation system (8); Protein homeostasis > autophagy > phagophore expansion > membrane shuttling (9)
